NAD(+) biosynthesis in Gallionella capsiferriformans ES-2

Class: Cofactor biosynthesis. Proteins placed by automatic annotation (unreviewed entries).

Sub-pathway: iminoaspartate from L-aspartate (oxidase route)
Step 1 of 1: L-aspartate oxidase (EC 1.4.3.16). Genes: Galf_1183 (D9SFB4)
  L-aspartate + O2 = iminosuccinate + H2O2 [RHEA:25876]

Sub-pathway: nicotinate D-ribonucleotide from quinolinate
Step 1 of 1: nicotinate-nucleotide diphosphorylase (carboxylating) (EC 2.4.2.19). Genes: Galf_1810 (D9SH23)
  nicotinate beta-D-ribonucleotide + CO2 + diphosphate = quinolinate + 5-phospho-alpha-D-ribose 1-diphosphate + 2 H(+) [RHEA:12733]

Sub-pathway: deamido-NAD(+) from nicotinate D-ribonucleotide
Step 1 of 1: nicotinate-nucleotide adenylyltransferase (EC 2.7.7.18). Genes: nadD (Galf_2672, D9SD70)
  nicotinate beta-D-ribonucleotide + ATP + H(+) = deamido-NAD(+) + diphosphate [RHEA:22860]

Sub-pathway: NAD(+) from deamido-NAD(+) (L-Gln route)
Step 1 of 1: NAD(+) synthase (glutamine-hydrolyzing) (EC 6.3.5.1). Genes: nadE (Galf_1258, D9SFI9)
  deamido-NAD(+) + L-glutamine + ATP + H2O = L-glutamate + AMP + diphosphate + NAD(+) + H(+) [RHEA:24384]

Not placed at a step:
Other members. Genes: Galf_2460 (D9SK47)
